Glycine biosynthesis in Sulfobacillus acidophilus DSM 10332

Class: Amino-acid biosynthesis. Proteins placed by automatic annotation (unreviewed entries).

Sub-pathway: glycine from L-serine
Step 1 of 1: glycine hydroxymethyltransferase (EC 2.1.2.1). Genes: glyA (Sulac_1600, G8TYD3)
  (6R)-5,10-methylene-5,6,7,8-tetrahydrofolate + glycine + H2O = (6S)-5,6,7,8-tetrahydrofolate + L-serine [RHEA:15481]
